Protein modification > phosphorylation > TKL protein kinase superfamily > LRR-VI protein kinase families
Aquilegia oxysepala, MapMan bin assignment (PLAZA 5.0)

Identifier: 18.4.1.6
Parent bin: Protein modification > phosphorylation > TKL protein kinase superfamily
Child terms with annotated genes: Protein modification > phosphorylation > TKL protein kinase superfamily > LRR-VI protein kinase families > protein kinase (LRR-VI-1) (5); Protein modification > phosphorylation > TKL protein kinase superfamily > LRR-VI protein kinase families > protein kinase (LRR-VI-2) (3)

Protein modification > phosphorylation > TKL protein kinase superfamily > LRR-VI protein kinase families > protein kinase (LRR-VI-1) (5):
Aqoxy5G03449 Aqoxy3G01482 Aqoxy3G00720 Aqoxy3G03309 Aqoxy1G00529

Protein modification > phosphorylation > TKL protein kinase superfamily > LRR-VI protein kinase families > protein kinase (LRR-VI-2) (3):
Aqoxy4G00315, Aqoxy2G00812, Aqoxy5G04001
